Mitogen-activated protein kinase

Organism: Mus musculus

Subunits:
Mitogen-activated protein kinase 1 (Mapk1, UniProt Q3V1U6), EC 2.7.11.24. Serine/threonine kinase which acts as an essential component of the MAP kinase signal transduction pathway. MAPK1/ERK2 and MAPK3/ERK1 are the 2 MAPKs which play an important role in the MAPK/ERK cascade. They participate also in a signaling cascade initiated by activated KIT and KITLG/SCF. Depending on the cellular context, the MAPK/ERK cascade mediates diverse biological functions such as cell growth, adhesion, survival and differentiation through the regulation of transcription, translation, cytoskeletal rearrangements. The MAPK/ERK cascade plays also a role in initiation and regulation of meiosis, mitosis, and postmitotic functions in differentiated cells by phosphorylating a number of transcription factors. About 160 substrates have already been discovered for ERKs. Many of these substrates are localized in the nucleus, and seem to participate in the regulation of transcription upon stimulation. However, other substrates are found in the cytosol as well as in other cellular organelles, and those are responsible for processes such as translation, mitosis and apoptosis. Moreover, the MAPK/ERK cascade is also involved in the regulation of the endosomal dynamics, including lysosome processing and endosome cycling through the perinuclear recycling compartment (PNRC); as well as in the fragmentation of the Golgi apparatus during mitosis. The substrates include transcription factors (such as ATF2, BCL6, ELK1, ERF, FOS, HSF4 or SPZ1), cytoskeletal elements (such as CANX, CTTN, GJA1, MAP2, MAPT, PXN, SORBS3 or STMN1), regulators of apoptosis (such as BAD, BTG2, CASP9, DAPK1, IER3, MCL1 or PPARG), regulators of translation (such as EIF4EBP1) and a variety of other signaling-related molecules (like ARHGEF2, DCC, FRS2 or GRB10). Protein kinases (such as RAF1, RPS6KA1/RSK1, RPS6KA3/RSK2, RPS6KA2/RSK3, RPS6KA6/RSK4, SYK, MKNK1/MNK1, MKNK2/MNK2, RPS6KA5/MSK1, RPS6KA4/MSK2, MAPKAPK3 or MAPKAPK5) and phosphatases (such as DUSP1, DUSP4, DUSP6 or DUSP16) are other substrates which enable the propagation the MAPK/ERK signal to additional cytosolic and nuclear targets, thereby extending the specificity of the cascade. Mediates phosphorylation of TPR in respons to EGF stimulation. May play a role in the spindle assembly checkpoint. Phosphorylates PML and promotes its interaction with PIN1, leading to PML degradation. Phosphorylates CDK2AP2 (By similarity).
Mitogen-activated protein kinase 3 (Mapk3, UniProt Q91YW5), EC 2.7.11.24. Serine/threonine kinase which acts as an essential component of the MAP kinase signal transduction pathway. MAPK1/ERK2 and MAPK3/ERK1 are the 2 MAPKs which play an important role in the MAPK/ERK cascade. They participate also in a signaling cascade initiated by activated KIT and KITLG/SCF. Depending on the cellular context, the MAPK/ERK cascade mediates diverse biological functions such as cell growth, adhesion, survival and differentiation through the regulation of transcription, translation, cytoskeletal rearrangements. The MAPK/ERK cascade plays also a role in initiation and regulation of meiosis, mitosis, and postmitotic functions in differentiated cells by phosphorylating a number of transcription factors. About 160 substrates have already been discovered for ERKs. Many of these substrates are localized in the nucleus, and seem to participate in the regulation of transcription upon stimulation. However, other substrates are found in the cytosol as well as in other cellular organelles, and those are responsible for processes such as translation, mitosis and apoptosis. Moreover, the MAPK/ERK cascade is also involved in the regulation of the endosomal dynamics, including lysosome processing and endosome cycling through the perinuclear recycling compartment (PNRC); as well as in the fragmentation of the Golgi apparatus during mitosis. The substrates include transcription factors (such as ATF2, BCL6, ELK1, ERF, FOS, HSF4 or SPZ1), cytoskeletal elements (such as CANX, CTTN, GJA1, MAP2, MAPT, PXN, SORBS3 or STMN1), regulators of apoptosis (such as BAD, BTG2, CASP9, DAPK1, IER3, MCL1 or PPARG), regulators of translation (such as EIF4EBP1) and a variety of other signaling-related molecules (like ARHGEF2, FRS2 or GRB10). Protein kinases (such as RAF1, RPS6KA1/RSK1, RPS6KA3/RSK2, RPS6KA2/RSK3, RPS6KA6/RSK4, SYK, MKNK1/MNK1, MKNK2/MNK2, RPS6KA5/MSK1, RPS6KA4/MSK2, MAPKAPK3 or MAPKAPK5) and phosphatases (such as DUSP1, DUSP4, DUSP6 or DUSP16) are other substrates which enable the propagation the MAPK/ERK signal to additional cytosolic and nuclear targets, thereby extending the specificity of the cascade.

Regulation:
Dual specificity mitogen-activated protein kinase kinase 1 activates (+) Mitogen-activated protein kinase
Active Dual specificity mitogen-activated protein kinase kinase 1 activates (+) Mitogen-activated protein kinase
Mitogen-activated protein kinase activates (+) Ribosomal protein S6 kinase alpha-1